Organism: Mycobacterium scrofulaceum. Proteins placed by automatic annotation (unreviewed entries).

Sub-pathway: dimethylallyl diphosphate from (2E)-4-hydroxy-3-methylbutenyl diphosphate
Step 1 of 1: 4-hydroxy-3-methylbut-2-enyl diphosphate reductase (EC 1.17.7.4). Genes: ispH (BST44_10575, A0A1X0KI66)
  dimethylallyl diphosphate + 2 oxidized [2Fe-2S]-[ferredoxin] + H2O = (2E)-4-hydroxy-3-methylbut-2-enyl diphosphate + 2 reduced [2Fe-2S]-[ferredoxin] + 2 H(+) [RHEA:24825]
  isopentenyl diphosphate + 2 oxidized [2Fe-2S]-[ferredoxin] + H2O = (2E)-4-hydroxy-3-methylbut-2-enyl diphosphate + 2 reduced [2Fe-2S]-[ferredoxin] + 2 H(+) [RHEA:24488]

Pathway: dimethylallyl diphosphate biosynthesis (isoprenoid biosynthesis) in Mycobacterium scrofulaceum.
